AGORA2 Streptococcus pasteurianus ATCC 43144: Pyruvate metabolism
Organism: Streptococcus pasteurianus ATCC 43144
13 reactions and 16 genes.

- Acetaldehyde + CoA + NAD+ ⇌ Acetyl-CoA + H+ + NADH in the cytosol. acetaldehyde dehydrogenase (acetylating) (EC 1.2.1.10), encoded by SGPB_RS01210. MetaNetX MNXR353.
- Acetyl-CoA + Carboxybiotin-carboxyl-carrier protein → Holocarboxylase (biotin covalent bound to Lys residue of apoC) + Malonyl-CoA in the cytosol. Acetyl-CoA:carbon-dioxide ligase (ADP-forming) (EC 6.4.1.2), encoded by SGPB_RS01725 and SGPB_RS01720. MetaNetX MNXR48676.
- Acetyl-CoA + phosphate ⇌ Acetyl phosphate + CoA in the cytosol. phosphotransacetylase (EC 2.3.1.8), encoded by SGPB_RS04660. MetaNetX MNXR4502.
- Acetate + ATP ⇌ Acetyl phosphate + ADP in the cytosol. acetate kinase (EC 2.7.2.1), encoded by SGPB_RS00645. MetaNetX MNXR390.
- (R)-Acetoin + NAD+ → Diacetyl + H+ + NADH in the cytosol. acetoin dehydrogenase (EC 1.1.1.5), encoded by SGPB_RS02170. MetaNetX MNXR15024.
- D-Glyceraldehyde + H+ + NADH ⇌ Glycerol + NAD+ in the cytosol. alcohol dehydrogenase (glycerol) (EC 1.1.1.1), encoded by SGPB_RS01210 or SGPB_RS09000. MetaNetX MNXR68334.
- H2O + (R)-S-lactoylglutathionate(1-) → Reduced glutathione + H+ + D-lactate in the cytosol. Hydroxyacylglutathione Hydrolase (EC 3.1.2.6), encoded by SGPB_RS07170. Rhea 25248; KEGG R01736; MetaNetX MNXR100353.
- 2 Ferricytochrome c + L-lactate → 2 Ferrocytochrome C + 2 H+ + Pyruvate in the cytosol. L-Lactate dehydrogenase, irreversible, encoded by SGPB_RS06575 or SGPB_RS09385 or SGPB_RS05190.
- CoA + Pyruvate → Acetyl-CoA + Formate in the cytosol. pyruvate formate lyase (EC 2.3.1.54), encoded by SGPB_RS08130. MetaNetX MNXR4175.
- L-lactate + Ubiquinone-8 → Pyruvate + Ubiquinol-8 in the cytosol. L-Lactate dehydrogenase (ubiquinone) (EC 1.1.2.3), encoded by SGPB_RS09385 or SGPB_RS05190 or SGPB_RS06575. MetaNetX MNXR55668.
- L-lactate + Menaquinone 8 → Menaquinol 8 + Pyruvate in the cytosol. L-Lactate dehydrogenase (menaquinone) (EC 1.1.2.3), encoded by SGPB_RS09385 or SGPB_RS05190 or SGPB_RS06575. MetaNetX MNXR69304.
- H+ + Oxaloacetate + phosphate ⇌ CO2 + H2O + Phosphoenolpyruvate in the cytosol. phosphoenolpyruvate carboxylase, reversible (EC 4.1.1.31), encoded by SGPB_RS07255. MetaNetX MNXR4381.
- glycerone + Phosphoenolpyruvate → Dihydroxyacetone phosphate + Pyruvate in the cytosol. Dihydroxyacetone phosphotransferase (EC 2.7.1.121), encoded by SGPB_RS04870 or SGPB_RS04870 or SGPB_RS04865 or SGPB_RS04860. MetaNetX MNXR1539.